Organism: Belliella buryatensis. Proteins placed by automatic annotation (unreviewed entries).

Sub-pathway: (S)-dihydroorotate from bicarbonate
Step 1 of 3: carbamoyl-phosphate synthase (glutamine-hydrolyzing) (EC 6.3.5.5); glutaminase (EC 3.5.1.2). Genes: carA (SAMN06295967_10866, A0A239DYL6)
  hydrogencarbonate + L-glutamine + 2 ATP + H2O = carbamoyl phosphate + L-glutamate + 2 ADP + phosphate + 2 H(+) [RHEA:18633]
  L-glutamine + H2O = L-glutamate + NH4(+) [RHEA:15889]
Step 2 of 3: aspartate carbamoyltransferase (EC 2.1.3.2). Genes: pyrB (SAMN06295967_11845, A0A239GRV8)
  carbamoyl phosphate + L-aspartate = N-carbamoyl-L-aspartate + phosphate + H(+) [RHEA:20013]

Sub-pathway: orotate from (S)-dihydroorotate (quinone route)
Step 1 of 1: dihydroorotate dehydrogenase (quinone) (EC 1.3.5.2). Genes: pyrD (SAMN06295967_10280, A0A239B239)
  (S)-dihydroorotate + a quinone = orotate + a quinol [RHEA:30187]

Sub-pathway: UMP from orotate
Step 1 of 2: orotate phosphoribosyltransferase (EC 2.4.2.10). Genes: pyrE (SAMN06295967_11625, A0A239GHK3)
  orotidine 5'-phosphate + diphosphate = orotate + 5-phospho-alpha-D-ribose 1-diphosphate [RHEA:10380]
Step 2 of 2: orotidine-5'-phosphate decarboxylase (EC 4.1.1.23). Genes: pyrF (SAMN06295967_10283, A0A239B295)
  orotidine 5'-phosphate + H(+) = UMP + CO2 [RHEA:11596]

Pathway: UMP biosynthesis via de novo pathway (pyrimidine metabolism) in Belliella buryatensis.
